Alpha-ribazole biosynthesis in Victivallis lenta

Class: Nucleoside biosynthesis. Proteins placed by automatic annotation (unreviewed entries).

Sub-pathway: alpha-ribazole from 5,6-dimethylbenzimidazole
Step 1 of 2: nicotinate-nucleotide--dimethylbenzimidazole phosphoribosyltransferase (EC 2.4.2.21). Genes: cobT (FYJ85_11625, A0A844G209)
  5,6-dimethylbenzimidazole + nicotinate beta-D-ribonucleotide = alpha-ribazole 5'-phosphate + nicotinate + H(+) [RHEA:11196]
